Translation factors in Thermosynechococcus vestitus BP-1

Genome GCF_000011345.1 (Cyanobacteriota); 10 of 21 orthologous groups present.

- TufA, Translation elongation factor EF-Tu, a GTPase (COG0050): TLL_RS08885 (WP_011057587.1, 409 aa)
- Pth, Peptidyl-tRNA hydrolase (COG0193; EC 3.1.1.29): TLL_RS07025 (WP_011057224.1, 205 aa)
  an N-acyl-L-alpha-aminoacyl-tRNA + H2O = an N-acyl-L-amino acid + a tRNA + H(+)
- PrfA, Protein chain release factor RF1 (COG0216): TLL_RS00735 (WP_011056003.1, 364 aa)
- Efp, Translation elongation factor P (EF-P)/translation initiation factor 5A (eIF-5A) (COG0231): TLL_RS06560 (WP_011057134.1, 185 aa)
- Tsf, Translation elongation factor EF-Ts (COG0264): TLL_RS08565 (WP_011057524.1, 297 aa)
- InfC, Translation initiation factor IF-3 (COG0290): TLL_RS08225 (WP_011057459.1, 182 aa)
- FusA, Translation elongation factor EF-G, a GTPase (COG0480): TLL_RS08880 (WP_011057586.1, 691 aa), TLL_RS11990 (WP_011058192.1, 664 aa)
- InfB, Translation initiation factor IF-2, a GTPase (COG0532): TLL_RS05390 (WP_011056909.1, 957 aa)
- PrfB, Protein chain release factor PrfB (COG1186): TLL_RS02690 (WP_126988096.1, 369 aa)
- PrfC, Peptide chain release factor RF-3 (COG4108): TLL_RS11175 (WP_011058039.1, 541 aa)
Not found in this genome: SUI1 (COG0023), InfA (COG0361), SUI2 (COG1093), GCD2 (COG1184), eRF1 (COG1503), GCD7 (COG1601), TIF6 (COG1976), EFB1 (COG2092), SelB (COG3276), TEF1 (COG5256), GCD11 (COG5257)
